# DNA replication - Hippoglossus stenolepis (Pacific halibut)
KEGG pathway hsp03030
Organism: Hippoglossus stenolepis (Pacific halibut) (Eukaryotes > Animals > Fishes > other Teleostei)
Derived from the reference map by orthology, which does not show that the pathway is active here.
Class: Genetic Information Processing > Replication and repair

Genes
* mcm5 (118124083): DNA replication licensing factor MCM5 [K02209; EC 5.6.2.3]
* mcm7 (118112588): DNA replication licensing factor MCM7 isoform X1 [K02210; EC 5.6.2.3]
* mcm4 (118118374): DNA replication licensing factor MCM4 [K02212; EC 5.6.2.3]
* pola1 (118098830): DNA polymerase alpha catalytic subunit [K02320; EC 2.7.7.7]
* pola2 (118112744): DNA polymerase alpha subunit B [K02321]
* pole (118115612): DNA polymerase epsilon catalytic subunit A [K02324; EC 2.7.7.7]
* pole2 (118116473): DNA polymerase epsilon subunit 2 [K02325; EC 2.7.7.7]
* pole3 (118110745): DNA polymerase epsilon subunit 3 [K02326; EC 2.7.7.7]
* pold1 (118123854): DNA polymerase delta catalytic subunit [K02327; EC 2.7.7.7]
* pold2 (118114660): DNA polymerase delta subunit 2 [K02328]
* mcm2 (118105364): DNA replication licensing factor MCM2 [K02540; EC 5.6.2.3]
* mcm3 (118099895): DNA replication licensing factor MCM3 [K02541; EC 5.6.2.3]
* mcm6 (118118366): DNA replication licensing factor MCM6 [K02542; EC 5.6.2.3]
* prim1 (118110395): DNA primase small subunit [K02684; EC 2.7.7.102]
* prim2 (118119498): DNA primase large subunit [K02685]
* ssbp1 (118101849): single-stranded DNA-binding protein, mitochondrial [K03111]
* rnaseh1 (118099695): ribonuclease H1 [K03469; EC 3.1.26.4]
* pold3 (118118296): DNA polymerase delta subunit 3 [K03504]
* pold4 (118101079): DNA polymerase delta subunit 4 [K03505]
* pole4 (118121216): DNA polymerase epsilon subunit 4 isoform X1 [K03506; EC 2.7.7.7]
* fen1 (118098458): flap endonuclease-1 [K04799; EC 3.1.-.-]
* zgc:110269 (118117771): flap endonuclease-1 [K04799; EC 3.1.-.-]
* pcna (118115536): proliferating cell nuclear antigen [K04802]
* rpa1 (118105881): replication protein A 70 kDa DNA-binding subunit [K07466]
* 118121934: replication protein A 70 kDa DNA-binding subunit isoform X1 [K07466]
* rpa2 (118114001): replication factor A2 [K10739]
* 118124908: replication factor A2 [K10739]
* rpa3 (118125265): replication factor A3 [K10740]
* dna2 (118104429): DNA replication ATP-dependent helicase/nuclease DNA2 [K10742; EC 5.6.2.3, 3.1.-.-]
* rnaseh2a (118101138): ribonuclease H2 subunit A [K10743; EC 3.1.26.4]
* rnaseh2b (118120544): ribonuclease H2 subunit B [K10744]
* rnaseh2c (118112173): ribonuclease H2 subunit C [K10745]
* lig1 (118117535): LOW QUALITY PROTEIN: DNA ligase 1 [K10747; EC 6.5.1.1, 6.5.1.6, 6.5.1.7]
* rfc1 (118098060): replication factor C subunit 1 [K10754]
* rfc2 (118110481): replication factor C subunit 2 [K10755]
* rfc4 (118121578): replication factor C subunit 4 [K10755]
* rfc3 (118121969): replication factor C subunit 3 [K10756]
* rfc5 (124852421): replication factor C subunit 5 [K10756]
